Organism: Buttiauxella 3AFRM03, genome GCF_003675305.1 (Gammaproteobacteria); 8 of 16 orthologous groups of one pathway present.

- RpoA, DNA-directed RNA polymerase, alpha subunit/40 kD subunit (COG0202): D8682_RS17495 (WP_034461761.1, 329 aa)
- RpoB, DNA-directed RNA polymerase, beta subunit/140 kD subunit (COG0085): D8682_RS14310 (WP_064541394.1, 1342 aa)
- RpoC, DNA-directed RNA polymerase, beta' subunit/160 kD subunit (COG0086): D8682_RS14305 (WP_064541391.1, 1408 aa)
- RpoD, DNA-directed RNA polymerase, sigma subunit (sigma70/sigma32) (COG0568): D8682_RS12150 (WP_121814349.1, 611 aa), D8682_RS16195 (WP_034499532.1, 284 aa), D8682_RS20430 (WP_064543919.1, 330 aa)
- RpoE, DNA-directed RNA polymerase specialized sigma subunit, sigma24 family (COG1595): D8682_RS09705 (WP_064549026.1, 149 aa), D8682_RS21260 (WP_064544357.1, 191 aa)
- RpoN, DNA-directed RNA polymerase specialized sigma subunit, sigma54 homolog (COG1508): D8682_RS17990 (WP_064543108.1, 477 aa)
- RpoZ, DNA-directed RNA polymerase, subunit K/omega (COG1758): D8682_RS15280 (WP_034461476.1, 91 aa)
- FliA, DNA-directed RNA polymerase specialized sigma subunit (COG1191): D8682_RS06105 (WP_064545552.1, 239 aa)
Not found in this genome: RpoE (COG3343), RpoEps (COG5503), RpoF (COG1460), RPB5 (COG2012), RPB7 (COG1095), RPB9 (COG1594), RPB11 (COG1761), RPC10 (COG1996)

Pathway or system: RNA polymerase.
